D-tagatose 6-phosphate degradation in Clostridium pasteurianum BC1

Class: Carbohydrate metabolism. Proteins placed by automatic annotation (unreviewed entries).

Sub-pathway: D-glyceraldehyde 3-phosphate and glycerone phosphate from D-tagatose 6-phosphate
Step 1 of 2: tagatose-6-phosphate kinase (EC 2.7.1.144). Genes: Clopa_4843 (R4K8N9)
  D-tagatofuranose 6-phosphate + ATP = D-tagatofuranose 1,6-bisphosphate + ADP + H(+) [RHEA:12420]
